UMP biosynthesis via de novo pathway in Megasphaera paucivorans

Class: Pyrimidine metabolism. Proteins placed by automatic annotation (unreviewed entries).

Sub-pathway: (S)-dihydroorotate from bicarbonate
Step 1 of 3: carbamoyl-phosphate synthase (glutamine-hydrolyzing) (EC 6.3.5.5); glutaminase (EC 3.5.1.2). Genes: carA (SAMN05660299_02053, A0A1G9YD86)
  hydrogencarbonate + L-glutamine + 2 ATP + H2O = carbamoyl phosphate + L-glutamate + 2 ADP + phosphate + 2 H(+) [RHEA:18633]
  L-glutamine + H2O = L-glutamate + NH4(+) [RHEA:15889]
Step 1 of 3: carbamoyl-phosphate synthase (glutamine-hydrolyzing) (EC 6.3.5.5); carbamoyl-phosphate synthase (ammonia) (EC 6.3.4.16). Genes: carB (SAMN05660299_02052, A0A1G9YF02)
  hydrogencarbonate + L-glutamine + 2 ATP + H2O = carbamoyl phosphate + L-glutamate + 2 ADP + phosphate + 2 H(+) [RHEA:18633]
  hydrogencarbonate + NH4(+) + 2 ATP = carbamoyl phosphate + 2 ADP + phosphate + 2 H(+) [RHEA:18029]
Step 2 of 3: aspartate carbamoyltransferase (EC 2.1.3.2). Genes: pyrB (SAMN05660299_02055, A0A1G9YF80)
  carbamoyl phosphate + L-aspartate = N-carbamoyl-L-aspartate + phosphate + H(+) [RHEA:20013]
Step 3 of 3: dihydroorotase (EC 3.5.2.3). Genes: pyrC (SAMN05660299_02054, A0A1G9YDM6)
  (S)-dihydroorotate + H2O = N-carbamoyl-L-aspartate + H(+) [RHEA:24296]

Sub-pathway: UMP from orotate
Step 1 of 2: orotate phosphoribosyltransferase (EC 2.4.2.10). Genes: pyrE (SAMN05660299_02826, A0A1H0C096)
  orotidine 5'-phosphate + diphosphate = orotate + 5-phospho-alpha-D-ribose 1-diphosphate [RHEA:10380]
Step 2 of 2: orotidine-5'-phosphate decarboxylase (EC 4.1.1.23). Genes: pyrF (SAMN05660299_02825, A0A1H0BZQ6)
  orotidine 5'-phosphate + H(+) = UMP + CO2 [RHEA:11596]

Not placed at a step:
Member. Genes: pyrD (SAMN05660299_02050, A0A1G9YCZ3)
  (S)-dihydroorotate + A = orotate + AH2 [RHEA:18073]
Other members. Genes: pyrK (SAMN05660299_02051, A0A1G9YEI9)
